Organism: Leuconostoc fallax. Proteins placed by automatic annotation (unreviewed entries).

Sub-pathway: 5,6,7,8-tetrahydrofolate from 7,8-dihydrofolate
Step 1 of 1: dihydrofolate reductase (EC 1.5.1.3). Genes: C5L23_000604 (A0A4V3A2G4)
  (6S)-5,6,7,8-tetrahydrofolate + NADP(+) = 7,8-dihydrofolate + NADPH + H(+) [RHEA:15009]

Pathway: tetrahydrofolate biosynthesis (cofactor biosynthesis) in Leuconostoc fallax.
